7,8-dihydroneopterin triphosphate biosynthesis in Streptococcus equi subsp. equi 4047

Class: Cofactor biosynthesis. Proteins placed by automatic annotation (unreviewed entries).

Sub-pathway: 7,8-dihydroneopterin triphosphate from GTP
Step 1 of 1: GTP cyclohydrolase I (EC 3.5.4.16). Genes: folE (SEQ_1124, C0MA59)
  GTP + H2O = 7,8-dihydroneopterin 3'-triphosphate + formate + H(+) [RHEA:17473]
